# Scai
Organism: Mus musculus (translated from human by orthology)
Evidence: text mining, prediction, high-throughput screens or automatic expansion of pathway diagrams; not curated as such by hand
Identifier: Q8C8N2
Protein name: Protein SCAI

Text-mined or predicted regulation:
1. Hoxb4 (Homeobox protein Hox-B4) induces transcription of Scai [ExTRI; PMID 12748289]
2. Transcription factors without a cited paper, each regulates transcription of Scai: Cebpa, E2f4, Egr1, Ets1, Fos, Foxa1, Gata3, Hnf4a, Mitf, Sox2, Stat1, Tal1, Tfap2c [PAZAR, DoRothEA confidence D]; Ctcf [ENCODE-proximal, PAZAR, DoRothEA confidence D]; Gtf2b, Irf3, Ncoa1 [ReMap, DoRothEA confidence D]